Organism: Algibacter lectus. Proteins placed by automatic annotation (unreviewed entries).

Sub-pathway: heme O from protoheme
Step 1 of 1: heme o synthase (EC 2.5.1.141). Genes: ctaB (DFQ06_3462, A0A4V3HG83)
  heme b + (2E,6E)-farnesyl diphosphate + H2O = Fe(II)-heme o + diphosphate [RHEA:28070]

Pathway: heme O biosynthesis (porphyrin-containing compound metabolism) in Algibacter lectus.
